EMBL GEMs Brochothrix campestris FSL F6 1037: Purine and Pyrimidine Biosynthesis
Organism: Brochothrix campestris FSL F6 1037
18 reactions and 16 genes.
The model file names no subsystems; reactions are grouped by the subsystem or pathway that their identifiers have in BiGG, VMH, KEGG or MetaCyc, so a group may be only a fragment of its pathway.

reaction | equation | compartment | EC | gene rule | PMID
Adenylosuccinate synthase | L-Aspartate + GTP + IMP -> N6-(1,2-Dicarboxyethyl)-AMP + GDP + 2 H+ + Phosphate | cytosol | 6.3.4.4 | WP_035313800.1 | -
Adenylsuccinate lyase | N6-(1,2-Dicarboxyethyl)-AMP <-> AMP + Fumarate | cytosol | 4.3.2.2 | WP_035314028.1 | -
Adenylosuccinate lyase | (S)-2-[5-Amino-1-(5-phospho-D-ribosyl)imidazole-4-carboxamido]succinate <-> 5-Amino-1-(5-Phospho-D-ribosyl)imidazole-4-carboxamide + Fumarate | cytosol | 4.3.2.2 | WP_035314028.1 | -
Phosphoribosylaminoimidazolecarboxamide formyltransferase | 10-Formyltetrahydrofolate + 5-Amino-1-(5-Phospho-D-ribosyl)imidazole-4-carboxamide <-> 5-Formamido-1-(5-phospho-D-ribosyl)imidazole-4-carboxamide + 5,6,7,8-Tetrahydrofolate | cytosol | 2.1.2.3 | WP_035314034.1 | -
Phosphoribosylglycinamide formyltransferase | 10-Formyltetrahydrofolate + N1-(5-Phospho-D-ribosyl)glycinamide <-> N2-Formyl-N1-(5-phospho-D-ribosyl)glycinamide + H+ + 5,6,7,8-Tetrahydrofolate | cytosol | 2.1.2.2 | WP_035314033.1 | -
Phosphoribosylformylglycinamidine synthase | ATP + N2-Formyl-N1-(5-phospho-D-ribosyl)glycinamide + L-Glutamine + H2O -> ADP + 2-(Formamido)-N1-(5-phospho-D-ribosyl)acetamidine + L-Glutamate + H+ + Phosphate | cytosol | 6.3.5.3 | - | -
Aspartate carbamoyltransferase | L-Aspartate + Carbamoyl phosphate -> N-Carbamoyl-L-aspartate + H+ + Phosphate | cytosol | 2.1.3.2 | WP_035315165.1 | -
Dihydroorotase | (S)-Dihydroorotate + H2O <-> N-Carbamoyl-L-aspartate + H+ | cytosol | 3.5.2.3 | WP_035315166.1 | -
CTP synthase (glutamine) | ATP + L-Glutamine + H2O + UTP -> ADP + CTP + L-Glutamate + 2 H+ + Phosphate | cytosol | 6.3.4.2 | WP_035314429.1 | -
Dihydoorotic acid dehydrogenase  irreversible | (S)-Dihydroorotate + O2 -> Hydrogen peroxide + Orotate | cytosol | 1.3.99.11 | WP_035315170.1 and WP_035315172.1 | -
Orotate phosphoribosyltransferase | Orotidine 5'-phosphate + Diphosphate <-> Orotate + 5-Phospho-alpha-D-ribose 1-diphosphate | cytosol | 2.4.2.10 | WP_035315175.1 | -
Glutamine phosphoribosyldiphosphate amidotransferase | L-Glutamine + H2O + 5-Phospho-alpha-D-ribose 1-diphosphate -> L-Glutamate + Diphosphate + 5-Phospho-beta-D-ribosylamine | cytosol | 2.4.2.14 | WP_035314031.1 | -
Phosphoribosylglycinamide synthase | ATP + Glycine + 5-Phospho-beta-D-ribosylamine <-> ADP + N1-(5-Phospho-D-ribosyl)glycinamide + H+ + Phosphate | cytosol | 6.3.4.13 | - | -
IMP dehydrogenase | H2O + IMP + NAD+ -> H+ + NADH + Xanthosine 5'-phosphate | cytosol | 1.1.1.205 | WP_035315425.1 | -
GMP synthase | ATP + L-Glutamine + H2O + Xanthosine 5'-phosphate -> AMP + L-Glutamate + GMP + 2 H+ + Diphosphate | cytosol | 6.3.5.2 | WP_035313184.1 | -
Guanylate kinase  GMPdATP | DATP + GMP <-> DADP + GDP | cytosol | 2.7.4.8 | WP_035313194.1 | -
Orotidine-5'-phosphate decarboxylase | H+ + Orotidine 5'-phosphate -> CO2 + UMP | cytosol | 4.1.1.23 | WP_035315173.1 | -
Phosphoribosylaminoimidazolesuccinocarboxamide synthase | 5-amino-1-(5-phospho-D-ribosyl)imidazole-4-carboxylate + L-Aspartate + ATP -> (S)-2-[5-Amino-1-(5-phospho-D-ribosyl)imidazole-4-carboxamido]succinate + ADP + H+ + Phosphate | cytosol | 6.3.2.6 | WP_035314029.1 | -

Genes: WP_035314028.1, WP_035313800.1, WP_035314034.1, WP_035315165.1, WP_035314429.1, WP_035315170.1, WP_035315172.1, WP_035315166.1, WP_035314033.1, WP_035313194.1, WP_035314031.1, WP_035313184.1, WP_035315425.1, WP_035315173.1, WP_035315175.1, WP_035314029.1